Coenzyme A biosynthesis in Lawsonia intracellularis PHE/MN1-00

Class: Cofactor biosynthesis. Proteins placed by automatic annotation (unreviewed entries).

Sub-pathway: CoA from (R)-pantothenate
Step 3 of 5: phosphopantothenoylcysteine decarboxylase (EC 4.1.1.36); phosphopantothenate--cysteine ligase (CTP) (EC 6.3.2.5). Genes: coaBC (LI0582, Q1MQU1)
  N-[(R)-4-phosphopantothenoyl]-L-cysteine + H(+) = (R)-4'-phosphopantetheine + CO2 [RHEA:16793]
  (R)-4'-phosphopantothenate + L-cysteine + CTP = N-[(R)-4-phosphopantothenoyl]-L-cysteine + CMP + diphosphate + H(+) [RHEA:19397]
Step 5 of 5: dephospho-CoA kinase (EC 2.7.1.24). Genes: rluD (LI0813, Q1MQ60)
  3'-dephospho-CoA + ATP = ADP + CoA + H(+) [RHEA:18245]
